Organism: Ornatilinea apprima. Proteins placed by automatic annotation (unreviewed entries).

Sub-pathway: S-methyl-5-thio-alpha-D-ribose 1-phosphate from S-methyl-5'-thioadenosine (phosphorylase route)
Step 1 of 1: S-methyl-5'-thioadenosine phosphorylase (EC 2.4.2.28). Genes: mtnP (ADN00_07035, A0A0P6XSY6)
  S-methyl-5'-thioadenosine + phosphate = 5-(methylsulfanyl)-alpha-D-ribose 1-phosphate + adenine [RHEA:11852]

Sub-pathway: L-methionine from S-methyl-5-thio-alpha-D-ribose 1-phosphate
Step 1 of 6: S-methyl-5-thioribose-1-phosphate isomerase (EC 5.3.1.23). Genes: mtnA (ADN00_03505, A0A0P6XA74)
  5-(methylsulfanyl)-alpha-D-ribose 1-phosphate = 5-(methylsulfanyl)-D-ribulose 1-phosphate [RHEA:19989]

Pathway: L-methionine biosynthesis via salvage pathway (amino-acid biosynthesis) in Ornatilinea apprima.
